MapMan bin: Protein biosynthesis > mRNA quality control > Exon Junction complex (EJC) > core components > helicase component eIF4A3
Species: Setaria viridis
Database: MapMan bin assignment (PLAZA 5.0)
Identifier: 17.3.1.1.1
Parent bin: Protein biosynthesis > mRNA quality control > Exon Junction complex (EJC) > core components

Genes assigned to this bin (1):
- LOC117841687 (eukaryotic initiation factor 4A-III homolog B)
